MapMan bin: RNA processing > RNA surveillance > exosome complex > EXO9 core complex > component MTR3/RRP41L
Species: Chlamydomonas reinhardtii
Database: MapMan bin assignment (PLAZA 5.0)
Identifier: 16.4.1.1.9
Parent bin: RNA processing > RNA surveillance > exosome complex > EXO9 core complex

Genes assigned to this bin (1):
- CHLRE_17g697624v5 (uncharacterized protein)
